Organism: Brassica juncea

Inferred computationally, by protein orthology, from the curated rice pathway; names of forms and residue numbers follow that pathway's proteins.

Steps:

Step 1: glutamate synthase (NADPH)
Reaction: L-Gln + 2OG + NADPH + H+ => 2 L-Glu + NADP+
Takes place in: plastid stroma
Catalyst: glutamate synthase (NADPH) [cytosol], glutamate synthase (NADPH) activity (EC 1.4.1.13)
Where:
  L-Gln = L-glutamine zwitterion
  2OG = 2-oxoglutarate(2-)
  L-Glu = L-glutamate(1-)
  glutamate synthase (NADPH) = any of Homologues of hydroxyacid oxidase 1 (LOC_OS07G42440.1), Homologues of hydroxyacid oxidase 1 (LOC_OS03G57220.1)
  Homologues of hydroxyacid oxidase 1 (LOC_OS07G42440.1) = any of BjuB07g45810S, BjuA05g30520S
  Homologues of hydroxyacid oxidase 1 (LOC_OS03G57220.1) = any of BjuB01g08800S, BjuA01g06810S, BjuB07g22830S, BjuB07g22820S, BjuB01g08810S

Genes (7): BjuA01g06810S, BjuA05g30520S, BjuB01g08800S, BjuB01g08810S, BjuB07g22820S, BjuB07g22830S, BjuB07g45810S

Pathway: Glutamate biosynthesis I
Plant Reactome R-BJU-1119596; GO: L-glutamate biosynthetic process (GO:0097054)

Parent pathway: Amino acid biosynthesis